EMBL GEMs Lentibacillus persicus DSM 22530: Exchange and demand reactions
Organism: Lentibacillus persicus DSM 22530
164 reactions.

Boundary reactions, extracellular space, both ways: (S)-Propane-1,2-diol; D-Glucose; H2O; Meso-2,6-Diaminoheptanedioate; 2-Dehydro-D-gluconate; H+; 2-Phosphoglycolate; 3,4-Dihydroxybenzoate; L-Leucine; 3'-AMP; 3'-cmp; 3'-GMP; 3 Hydroxyphenylacetic acid; 3-Methylbutanoic acid; 3-Oxoadipate; L-alanine-D-glutamate-meso-2,6-diaminoheptanedioate; 3'-UMP; 4-Aminobenzoate; 4-Hydroxybenzaldehyde; L-Alanine; Chloride; Dextrin; L-Arabinose; L Arabinitol; Acetoacetate; Acetaldehyde; N-Acetyl-D-glucosamine; Choline; N-Acetylneuraminate; Phosphate; Riboflavin; Adenosine; Ammonium; L-Malate; D-Alanyl-D-alanine; L-Cysteine; D-Alanine; L-Glutamine; Glycine; L-Threonine; L-Arginine; Cys-Gly; Maltose; N-Acetyl-D-glucosamine(anhydrous)N-Acetylmuramic acid; D Arabinose; Fe3+; L-Lysine; Ornithine; L-Aspartate; Potassium; L-Proline; R R 2 3 Butanediol; Butanesulfonate; Butyrate (n-C4:0); Benzaldehyde; Benzoate; Calcium; 1,5-Diaminopentane; Choline sulfate; L-Citrulline; Magnesium; Mn2+; Co2+; Zinc; Succinate; Formate; CO2; L-Carnitine; Crotonobetaine; Cu2+; Cu+; O2; L-Glutamate; Cytidine; Diacetyl; Deoxyadenosine; Decanoate (n-C10:0); Deoxycytidine; Dodecanoate (n-C12:0); Deoxyribose; D-Serine; Deoxyuridine; Hexadecenoate (n-C16:1); Octadecanoate (n-C18:0); Tetradecanoate (n-C14:0); Ethanolamine; Fe2+; Folate; D-Fructose; Fumarate; Galactitol; D-Glucosamine; Reduced glutathione; D Gluconate; D-Glucarate; Glycerol 3-phosphate; Glycine betaine; Glycolate; Glycerol; Oxidized glutathione; Hydrogen peroxide; Guanine; Hydrogen sulfide; Protoheme; Hexanesulfonate; 4-Hydroxyphenylacetate; Hypoxanthine; Taurine; L-Isoleucine; Myo-Inositol; L-Lactate; D-Malate; Maltoheptaose; D-Mannose 6-phosphate; Two linked disacharide pentapeptide murein units (uncrosslinked, middle of chain); Two disacharide linked murein units, pentapeptide crosslinked tetrapeptide (A2pm->D-ala) (middle of chain); Two disacharide linked murein units, pentapeptide corsslinked tripeptide (A2pm->A2pm) (middle of chain); Three linked disacharide pentapeptide murein units (uncrosslinked, middle of chain); Three disacharide linked murein units (pentapeptide crosslinked tetrapeptide (A2pm->D-ala) tetrapeptide corsslinked tetrapeptide (A2pm->D-ala)) (middle of chain); Two disacharide linked murein units, tetrapeptide corsslinked tetrapeptide (A2pm->D-ala) (middle of chain); Three disacharide linked murein units (tetrapeptide crosslinked tetrapeptide (A2pm->D-ala) & tetrapeptide corsslinked tetrapeptide (A2pm->D-ala)) (middle of chain); Two linked disacharide pentapeptide and tetrapeptide murein units (uncrosslinked, middle of chain); Two linked disacharide tetrapeptide murein units (uncrosslinked, middle of chain); Two linked disacharide tetrapeptide and tripeptide murein units (uncrosslinked, middle of chain); Two linked disacharide pentapeptide and tripeptide murein units (uncrosslinked, middle of chain); L-Methionine; L Methionine S oxide; Molybdate; Undecaprenyl-diphospho-N-acetylmuramoyl-(N-acetylglucosamine)-L-ala-D-glu-meso-2,6-diaminopimeloyl-D-ala-D-ala; Undecaprenyl diphosphate; Nitrite; Nitrate; Nitric oxide; Uridine; Undecaprenyl diphosphate galactose-rhamnose-mannose-abequose-acetyl; Octanoate (n-C8:0); Phthiocerol dimycocerosate A (Mtb); (R)-Pantothenate; Propionate (n-C3:0); L-Prolinylglycine; Putrescine; Sulfate; Urate; L-Tryptophan; L-Valine; Raffinose; Spermidine; D-Ribose; D-Sorbitol; Sulfur.
Boundary reactions, extracellular space, both ways: Sucrose; L-tartrate; Thiamin; Thymidine; Trehalose; Tetradecenoate (n-C14:1); Trithionate; Undecaprenyl phosphate; Uracil; Xanthine; D-Xylose.
Boundary reactions, cytosol, leaves the system: Bis-molybdopterin guanine dinucleotide; 4-hydroxy-5-methyl-3(2H)-furanone; Siroheme.